Organism: Intestinimonas butyriciproducens AF211, genome GCF_001454945.1 (Clostridia); 7 of 8 orthologous groups of one pathway present.

- NtpA, Archaeal/vacuolar-type H+-ATPase catalytic subunit A/Vma1 (COG1155; EC 7.1.2.2): IB211_RS14375 (WP_058118504.1, 592 aa)
- NtpB, Archaeal/vacuolar-type H+-ATPase subunit B/Vma2 (COG1156; EC 7.1.2.2): IB211_RS14380 (WP_033116923.1, 460 aa)
- NtpI, Archaeal/vacuolar-type H+-ATPase subunit I/STV1 (COG1269; EC 7.1.2.2): IB211_RS14350 (WP_058118501.1, 651 aa)
- NtpE, Archaeal/vacuolar-type H+-ATPase subunit E/Vma4 (COG1390; EC 7.1.2.2): IB211_RS14360 (WP_058118502.1, 228 aa)
- NtpD, Archaeal/vacuolar-type H+-ATPase subunit D/Vma8 (COG1394; EC 7.1.2.2): IB211_RS14385 (WP_033116924.1, 237 aa)
- NtpF, Archaeal/vacuolar-type H+-ATPase subunit F/Vma7 (COG1436; EC 7.1.2.2): IB211_RS14370 (WP_058118503.1, 106 aa)
- NtpC, Archaeal/vacuolar-type H+-ATPase subunit C/Vma6 (COG1527; EC 7.1.2.2): IB211_RS14365 (WP_082636127.1, 333 aa)
Not found in this genome: NtpH (COG2811)

Pathway or system: A/V-type ATP synthase.
